# Bacillus safensis H31R-08

Carbohydrate-active enzymes of this genome, by CAZy family (locus or protein name [GenBank protein]).
Taxonomy ID: 561879
Lineage: cellular organisms; Bacteria; Bacillati; Bacillota; Bacilli; Caryophanales; Bacillaceae; Bacillus
Glycoside Hydrolases (GH) in 36 proteins; GlycosylTransferases (GT) in 34 proteins; Polysaccharide Lyases (PL) in 2 proteins; Carbohydrate Esterases (CE) in 11 proteins; Carbohydrate-Binding Modules (CBM) in 13 proteins

GH1 (7): LXN49_11005 [UIN48823.1]; LXN49_18085 [UIN50129.1]; LXN49_18505 (BglA) [UIN52151.1]; LXN49_01340 [UIN50511.1]; LXN49_09080 [UIN51940.1]; LXN49_18400 [UIN50190.1]; LXN49_17960 [UIN50104.1]
GH3 (1): LXN49_01010 [UIN50453.1]
GH4 (4): LXN49_03485 [UIN50904.1]; LXN49_17780 (LicH) [UIN50071.1]; LXN49_03515 (LicH) [UIN50910.1]; LXN49_09125 [UIN51949.1]
GH5 (1): LXN49_08095 [UIN51756.1]
GH9+CBM3 (1): LXN49_08080 [UIN51753.1]
GH10 (1): LXN49_08090 [UIN51755.1]
GH11 (1): LXN49_09540 [UIN48543.1]
GH13 (1): LXN49_03850 (TreC) [UIN50975.1]
GH16 (1): LXN49_02685 [UIN50761.1]
GH23 (2): LXN49_09630 [UIN48561.1]; LXN49_05705 [UIN51309.1]
GH28 (1): LXN49_15340 [UIN49608.1]
GH30 (1): LXN49_09110 [UIN51946.1]
GH32 (1): LXN49_17550 [UIN50029.1]
GH33 (1): LXN49_15300 [UIN49600.1]
GH38 (1): LXN49_01370 (MngB) [UIN50517.1]
GH42 (1): LXN49_18320 [UIN50174.1]
GH43+CBM6 (1): LXN49_09115 [UIN51947.1]
GH43+CBM91 (1): LXN49_09560 [UIN48547.1]
GH48 (1): LXN49_08085 [UIN51754.1]
GH51 (1): LXN49_12920 [UIN49175.1]
GH53 (1): LXN49_18315 [UIN50173.1]
GH73 (1): LXN49_16500 [UIN49829.1]
GH105 (1): LXN49_13690 [UIN49323.1]
GH126 (1): LXN49_02330 [UIN50698.1]
GH171 (1): LXN49_01005 [UIN50452.1]
GT1 (1): LXN49_15900 [UIN49714.1]
GT2 (14): LXN49_13850 [UIN49352.1]; LXN49_15815 [UIN49698.1]; LXN49_03625 [UIN50932.1]; LXN49_16380 [UIN49807.1]; LXN49_17460 [UIN50013.1]; LXN49_04200 [UIN51043.1]; LXN49_15800 [UIN49695.1]; LXN49_09875 [UIN48609.1]; LXN49_17505 [UIN50021.1]; LXN49_02345 [UIN50701.1]; LXN49_16585 [UIN49845.1]; LXN49_16170 [UIN49766.1]; LXN49_03570 [UIN50921.1]; LXN49_17280 [UIN49977.1]
GT4 (5): LXN49_10290 (BshA) [UIN48687.1]; LXN49_16375 [UIN52130.1]; LXN49_16405 [UIN49811.1]; LXN49_15820 [UIN49699.1]; LXN49_15810 [UIN49697.1]
GT26 (1): LXN49_16490 [UIN49828.1]
GT28 (2): LXN49_07365 (MurG) [UIN51619.1]; LXN49_10040 [UIN48641.1]
GT51 (4): LXN49_05085 [UIN51192.1]; LXN49_10225 [UIN48674.1]; LXN49_17180 [UIN49957.1]; LXN49_14560 [UIN49464.1]
GT119 (3): LXN49_17585 [UIN50036.1]; LXN49_07360 (SpovE) [UIN51618.1]; LXN49_07170 (FtsW) [UIN51585.1]
GT122 (1): LXN49_15805 [UIN49696.1]
GTnc (3): LXN49_03565 [UIN50920.1]; LXN49_17430 [UIN50007.1]; LXN49_03575 [UIN50922.1]
PL1 (1): LXN49_17840 [UIN52147.1]
PL9 (1): LXN49_17765 [UIN50068.1]
CE4 (6): LXN49_11935 [UIN48998.1]; LXN49_00965 (PdaB) [UIN50449.1]; LXN49_15865 [UIN49708.1]; LXN49_12000 [UIN49009.1]; LXN49_03945 (PdaA) [UIN50993.1]; LXN49_08215 [UIN51780.1]
CE7 (1): LXN49_01830 [UIN50605.1]
CE8 (1): LXN49_09445 [UIN48525.1]
CE9 (1): LXN49_16075 (NagA) [UIN49747.1]
CE12 (1): LXN49_04085 [UIN51020.1]
CE14 (1): LXN49_10295 (Bshb1) [UIN48688.1]
CBM50 (6): LXN49_06780 [UIN51514.1]; LXN49_12650 [UIN49128.1]; LXN49_06070 [UIN51378.1]; LXN49_10570 [UIN48742.1]; LXN49_14260 [UIN49408.1]; LXN49_10605 [UIN48748.1]
CBM50+CBM50 (2): LXN49_04785 [UIN51135.1]; LXN49_09660 [UIN48567.1]
CBM50+CBM50+CBM50+CBM50 (1): LXN49_09745 [UIN48583.1]
CBM50+CBM50+GH18 (1): LXN49_00125 (fragment) [UIN51980.1]